One subsystem of EMBL GEMs Tetragenococcus halophilus NBRC 12172, a genome-scale metabolic model of Tetragenococcus halophilus NBRC 12172: 4 reactions and 3 genes.
The model file names no subsystems; reactions are grouped by the subsystem or pathway that their identifiers have in BiGG, VMH, KEGG or MetaCyc, so a group may be only a fragment of its pathway.

- 4-Amino-5-hydroxymethyl-2-methylpyrimidine + CTP => 4-Amino-2-methyl-5-phosphomethylpyrimidine + CDP + H+ in the cytosol. Hydroxymethylpyrimidine kinase (CTP), encoded by WP_014123453.1.
- 4-Amino-5-hydroxymethyl-2-methylpyrimidine + UTP => 4-Amino-2-methyl-5-phosphomethylpyrimidine + H+ + UDP in the cytosol. Hydroxymethylpyrimidine kinase (UTP), encoded by WP_014123453.1.
- 4-Amino-5-hydroxymethyl-2-methylpyrimidine + GTP => 4-Amino-2-methyl-5-phosphomethylpyrimidine + GDP + H+ in the cytosol. Hydroxymethylpyrimidine kinase (GTP), encoded by WP_014123453.1.
- D-4'-Phosphopantothenate + CTP + L-Cysteine => N-((R)-4-Phosphopantothenoyl)-L-cysteine + CDP + H+ + Phosphate in the cytosol. Phosphopantothenate-cysteine ligase (EC 6.3.2.5), encoded by coaB [WP_014125246_1] or coaC [WP_014125247_1].

Genes: WP_014123453.1, coaB, coaC

Subsystem: Vitamins and Cofactor Biosynthesis